Cell wall organisation > cell wall proteins > hydroxyproline-rich glycoprotein activities > extensin activities > extensin glycosylation
Marchantia polymorpha, MapMan bin assignment (MapMan store resource 538)

Identifier: 21.4.1.3.3
Parent bin: Cell wall organisation > cell wall proteins > hydroxyproline-rich glycoprotein activities > extensin activities
Child terms with annotated genes: Cell wall organisation > cell wall proteins > hydroxyproline-rich glycoprotein activities > extensin activities > extensin glycosylation > serine alpha-1,3-galactosyltransferase (SGT1) (1); Cell wall organisation > cell wall proteins > hydroxyproline-rich glycoprotein activities > extensin activities > extensin glycosylation > hydroxyproline beta-1,4-arabinosyltransferase (HPAT) (1); Cell wall organisation > cell wall proteins > hydroxyproline-rich glycoprotein activities > extensin activities > extensin glycosylation > beta-1,2-arabinosyltransferase (RRA) (1); Cell wall organisation > cell wall proteins > hydroxyproline-rich glycoprotein activities > extensin activities > extensin glycosylation > beta-1,3-arabinofuranosyltransferase (XEG113) (1); Cell wall organisation > cell wall proteins > hydroxyproline-rich glycoprotein activities > extensin activities > extensin glycosylation > alpha-1,3-arabinofuranosyltransferase (ExAD) (1)

Cell wall organisation > cell wall proteins > hydroxyproline-rich glycoprotein activities > extensin activities > extensin glycosylation > serine alpha-1,3-galactosyltransferase (SGT1) (1):
mapoly0014s0026

Cell wall organisation > cell wall proteins > hydroxyproline-rich glycoprotein activities > extensin activities > extensin glycosylation > hydroxyproline beta-1,4-arabinosyltransferase (HPAT) (1):
- mapoly0121s0022

Cell wall organisation > cell wall proteins > hydroxyproline-rich glycoprotein activities > extensin activities > extensin glycosylation > beta-1,2-arabinosyltransferase (RRA) (1):
- mapoly0050s0027

Cell wall organisation > cell wall proteins > hydroxyproline-rich glycoprotein activities > extensin activities > extensin glycosylation > beta-1,3-arabinofuranosyltransferase (XEG113) (1):
mapoly0019s0126

Cell wall organisation > cell wall proteins > hydroxyproline-rich glycoprotein activities > extensin activities > extensin glycosylation > alpha-1,3-arabinofuranosyltransferase (ExAD) (1):
- mapoly0126s0040
